# Protein modification > cysteine disulfide formation > endoplasmic reticulum

Organism: Pisum sativum
Source: MapMan bin assignment (PLAZA 5.0)

Protein modification > cysteine disulfide formation > endoplasmic reticulum > thiol-disulfide oxidoreductase (ERO) (1):
- Psat1g019840

Protein modification > cysteine disulfide formation > endoplasmic reticulum > protein disulfide isomerase (PDI-M) (1):
- Psat2g026680

Protein modification > cysteine disulfide formation > endoplasmic reticulum > protein disulfide isomerase (PDI-L) (4):
Psat5g086440 Psat5g278320 Psat5g298280 Psat7g225200

Protein modification > cysteine disulfide formation > endoplasmic reticulum > protein disulfide isomerase (PDI-A) (3):
- Psat3g013080
- Psat5g277520
- Psat6g163280

Protein modification > cysteine disulfide formation > endoplasmic reticulum > protein disulfide isomerase (PDI-S) (2):
Psat3g013080, Psat6g163280

Identifier: 18.12.1
Parent bin: Protein modification > cysteine disulfide formation
Child terms with annotated genes: Protein modification > cysteine disulfide formation > endoplasmic reticulum > thiol-disulfide oxidoreductase (ERO) (1); Protein modification > cysteine disulfide formation > endoplasmic reticulum > protein disulfide isomerase (PDI-M) (1); Protein modification > cysteine disulfide formation > endoplasmic reticulum > protein disulfide isomerase (PDI-L) (4); Protein modification > cysteine disulfide formation > endoplasmic reticulum > protein disulfide isomerase (PDI-A) (3); Protein modification > cysteine disulfide formation > endoplasmic reticulum > protein disulfide isomerase (PDI-S) (2)
